Organism: Candidatus Reidiella endopervernicosa, genome GCF_013343005.1 (Gammaproteobacteria); 16 of 23 orthologous groups of one pathway present.

- AroGA, 3-deoxy-D-arabino-heptulosonate 7-phosphate (DAHP) synthase (COG2876; EC 2.5.1.54): HUE57_RS10455 (WP_078484028.1, 338 aa), HUE57_RS12455 (WP_078482333.1, 371 aa)
  D-erythrose 4-phosphate + phosphoenolpyruvate + H2O = 7-phospho-2-dehydro-3-deoxy-D-arabino-heptonate + phosphate
- AroB, 3-dehydroquinate synthetase (COG0337; EC 4.2.3.4): HUE57_RS04790 (WP_078482047.1, 366 aa)
  7-phospho-2-dehydro-3-deoxy-D-arabino-heptonate = 3-dehydroquinate + phosphate
- AroQ, 3-dehydroquinate dehydratase (COG0757; EC 4.2.1.10): HUE57_RS18075 (WP_078482684.1, 146 aa)
  3-dehydroquinate = 3-dehydroshikimate + H2O
- AroE, Shikimate 5-dehydrogenase (COG0169; EC 1.1.1.25): HUE57_RS02470 (WP_078482885.1, 276 aa)
  shikimate + NADP(+) = 3-dehydroshikimate + NADPH + H(+)
- AroA, 5-enolpyruvylshikimate-3-phosphate synthase (COG0128; EC 2.5.1.19): HUE57_RS10465 (WP_078484029.1, 437 aa)
  3-phosphoshikimate + phosphoenolpyruvate = 5-O-(1-carboxyvinyl)-3-phosphoshikimate + phosphate
- AroC, Chorismate synthase (COG0082; EC 4.2.3.5): HUE57_RS08500 (WP_078483223.1, 365 aa)
  5-O-(1-carboxyvinyl)-3-phosphoshikimate = chorismate + phosphate
- PheA, Chorismate mutase (COG1605; EC 5.4.99.5): HUE57_RS10445 (WP_078484026.1, 361 aa)
  chorismate = prephenate
- PheA2, Prephenate dehydratase (COG0077; EC 4.2.1.51): HUE57_RS10445 (WP_078484026.1, 361 aa)
  prephenate + H(+) = 3-phenylpyruvate + CO2 + H2O
- TyrA, Prephenate dehydrogenase (COG0287; EC 1.3.1.12): HUE57_RS10460 (WP_078484037.1, 285 aa)
  prephenate + NAD(+) = 3-(4-hydroxyphenyl)pyruvate + CO2 + NADH
- TrpE, Anthranilate/para-aminobenzoate synthases component I (COG0147): HUE57_RS18465 (WP_078484425.1, 495 aa)
- PabA, Anthranilate/para-aminobenzoate synthase component II (glutamine amidotransferase) (COG0512): HUE57_RS18425 (WP_078484419.1, 198 aa)
- TrpD, Anthranilate phosphoribosyltransferase glycosyltransferase domain (COG0547; EC 2.4.2.18): HUE57_RS11005 (WP_078483308.1, 334 aa), HUE57_RS18415 (WP_078484418.1, 350 aa)
  N-(5-phospho-beta-D-ribosyl)anthranilate + diphosphate = 5-phospho-alpha-D-ribose 1-diphosphate + anthranilate
- TrpF, Phosphoribosylanthranilate isomerase (COG0135; EC 5.3.1.24): HUE57_RS08565 (WP_078483234.1, 209 aa)
  N-(5-phospho-beta-D-ribosyl)anthranilate = 1-(2-carboxyphenylamino)-1-deoxy-D-ribulose 5-phosphate
- TrpC, Indole-3-glycerol phosphate synthase (COG0134; EC 4.1.1.48): HUE57_RS18410 (WP_078484417.1, 266 aa)
  1-(2-carboxyphenylamino)-1-deoxy-D-ribulose 5-phosphate + H(+) = (1S,2R)-1-C-(indol-3-yl)glycerol 3-phosphate + CO2 + H2O
- TrpA, Tryptophan synthase alpha chain (COG0159; EC 4.2.1.20): HUE57_RS08575 (WP_078483236.1, 270 aa)
  (1S,2R)-1-C-(indol-3-yl)glycerol 3-phosphate + L-serine = D-glyceraldehyde 3-phosphate + L-tryptophan + H2O
- TrpB, Tryptophan synthase beta chain (COG0133; EC 4.2.1.20): HUE57_RS03760 (WP_078484352.1, 407 aa), HUE57_RS08570 (WP_078483235.1, 399 aa)
  (1S,2R)-1-C-(indol-3-yl)glycerol 3-phosphate + L-serine = D-glyceraldehyde 3-phosphate + L-tryptophan + H2O
Not found in this genome: AroG1 (COG0722), AroG2 (COG3200), AroD (COG0710), AroK (COG0703), AroK2 (COG1685), AroH (COG4401), TrpB2 (COG1350)

Pathway or system: Aromatic amino acid biosynthesis.
